Organism: Homo sapiens
Evidence: text mining, prediction, high-throughput screens or automatic expansion of pathway diagrams; not curated as such by hand

Text-mined or predicted regulation:
EGR3 (Early growth response protein 3) induces transcription of [this gene product] [ExTRI; PMID 15171706]
ZNF398 (Zinc finger protein 398) induces transcription of [this gene product] [ExTRI; PMID 11779858]
Transcription factors without a cited paper, each regulates transcription of [this gene product]: ESR1 [PAZAR, DoRothEA confidence D]

Intercellular roles and location: intracellular

Target: ZNF354C
Identifier: Q86Y25
Protein name: Zinc finger protein 354C